Arginine and proline metabolism in Bacillus filamentosus SGD 14
Subsystem of EMBL GEMs Bacillus filamentosus SGD 14, a genome-scale metabolic model of Bacillus filamentosus SGD 14. It holds 29 reactions and 42 genes.
The model file names no subsystems; reactions are grouped by the subsystem or pathway that their identifiers have in BiGG, VMH, KEGG or MetaCyc, so a group may be only a fragment of its pathway.

reaction | equation | compartment | EC | gene rule | PMID
Adenosylmethionine decarboxylase | S-Adenosyl-L-methionine + H+ → S-Adenosylmethioninamine + CO2 | cytosol | 4.1.1.50 | speD | -
Spermidine synthase | S-Adenosylmethioninamine + Putrescine → 5-Methylthioadenosine + H+ + Spermidine | cytosol | 2.5.1.16 | speE | -
Methylthioadenosine nucleosidase | 5-Methylthioadenosine + H2O → 5-Methylthio-D-ribose + Adenine | cytosol | 3.2.2.9 | mtnN | -
5-methylthioribose kinase | 5-Methylthio-D-ribose + ATP → ADP + H+ + 5-Methylthio-5-deoxy-D-ribose 1-phosphate | cytosol | 2.7.1.100 | mtnK | -
5-methylthioribose-1-phosphate isomerase | 5-Methylthio-5-deoxy-D-ribose 1-phosphate ⇌ 5-Methylthio-5-deoxy-D-ribulose 1-phosphate | cytosol | 5.3.1.23 | mtnA | -
5-Methylthio-5-deoxy-D-ribulose 1-phosphate dehydratase | 5-Methylthio-5-deoxy-D-ribulose 1-phosphate → H2O + 2,3-diketo-5-methylthio-1-phosphopentane | cytosol | 4.2.1.109 | B1B01_RS13960 | -
Aminopeptidase (pro-gly) | H2O + L-Prolinylglycine → Glycine + L-Proline | cytosol | - | B1B01_RS02625 or B1B01_RS17930 | -
Arginine decarboxylase | L-Arginine + H+ → Agmatine + CO2 | periplasm | 4.1.1.19 | - | -
Argininosuccinate synthase | L-Aspartate + ATP + L-Citrulline → AMP + N(omega)-(L-Arginino)succinate + H+ + Diphosphate | cytosol | 6.3.4.5 | B1B01_RS00725 | -
Argininosuccinate lyase | N(omega)-(L-Arginino)succinate ⇌ L-Arginine + Fumarate | cytosol | 4.3.2.1 | argH | -
Arginine decarboxylase | L-Arginine + H+ → Agmatine + CO2 | cytosol | 4.1.1.19 | B1B01_RS14395 | -
Agmatinase | Agmatine + H2O → Putrescine + Urea | cytosol | 3.5.3.11 | speB or speB or B1B01_RS08195 or WP_085118844.1 | -
Putrescine Transaminase | 2-Oxoglutarate + Putrescine → 4-Aminobutanal + L-Glutamate | cytosol | 2.6.1.82 | B1B01_RS04385 | -
Aminobutyraldehyde dehydrogenase | 4-Aminobutanal + H2O + NAD+ → 4-Aminobutanoate + 2 H+ + NADH | cytosol | 1.2.1.3 | B1B01_RS19815 or B1B01_RS11960 or B1B01_RS13245 | -
4-aminobutyrate transaminase | 4-Aminobutanoate + 2-Oxoglutarate → L-Glutamate + Succinic semialdehyde | cytosol | 2.6.1.19 | gabT or B1B01_RS11440 or B1B01_RS04385 | -
N-acetylglutamate synthase | Acetyl-CoA + L-Glutamate → N-Acetyl-L-glutamate + CoA + H+ | cytosol | 2.3.1.1 | rimI or argJ | -
Acetylglutamate kinase | N-Acetyl-L-glutamate + ATP → N-Acetyl-L-glutamyl 5-phosphate + ADP | cytosol | 2.7.2.8 | argB | -
N-acetyl-g-glutamyl-phosphate reductase | N-Acetyl-L-glutamate 5-semialdehyde + NADP+ + Phosphate ⇌ N-Acetyl-L-glutamyl 5-phosphate + H+ + NADPH | cytosol | 1.2.1.38 | argC | -
Acetylornithine transaminase | N2-Acetyl-L-ornithine + 2-Oxoglutarate ⇌ N-Acetyl-L-glutamate 5-semialdehyde + L-Glutamate | cytosol | 2.6.1.11 | B1B01_RS16925 or B1B01_RS10555 | -
Glutamate 5-kinase | ATP + L-Glutamate → ADP + L-Glutamate 5-phosphate | cytosol | 2.7.2.11 | proB or proB | -
Glutamate-5-semialdehyde dehydrogenase | L-Glutamate 5-phosphate + H+ + NADPH → L-Glutamate 5-semialdehyde + NADP+ + Phosphate | cytosol | 1.2.1.41 | B1B01_RS22870 or B1B01_RS06965 | -
L-glutamate 5-semialdehyde dehydratase (spontaneous) | L-Glutamate 5-semialdehyde → 1-Pyrroline-5-carboxylate + H+ + H2O | cytosol | - | none (spontaneous) | -
1-pyrroline-5-carboxylate dehydrogenase | 1-Pyrroline-5-carboxylate + 2 H2O + NAD+ → L-Glutamate + H+ + NADH | cytosol | 1.5.1.12 | pruA or pruA | -
2-keto-4-methylthiobutyrate transamination | L-Glutamate + 2-keto-4-methylthiobutyrate → 2-Oxoglutarate + L-Methionine | cytosol | 2.6.1.5, 2.6.1.57 | nikB | -
Ornithine transaminase | 2-Oxoglutarate + Ornithine → L-Glutamate + L-Glutamate 5-semialdehyde | cytosol | 2.6.1.13 | B1B01_RS17850 or B1B01_RS10555 | -
Pyrroline-5-carboxylate reductase | 1-Pyrroline-5-carboxylate + 2 H+ + NADPH → NADP+ + L-Proline | cytosol | 1.5.1.2 | proC or proC or comER | -
Succinate-semialdehyde dehydrogenase (NAD) | H2O + NAD+ + Succinic semialdehyde → 2 H+ + NADH + Succinate | cytosol | 1.2.1.24 | B1B01_RS11960 or B1B01_RS15885 | -
Succinate-semialdehyde dehydrogenase (NADP) | H2O + NADP+ + Succinic semialdehyde → 2 H+ + NADPH + Succinate | cytosol | 1.2.1.79 | B1B01_RS11960 or B1B01_RS07900 or B1B01_RS22640 or B1B01_RS07180 or B1B01_RS15885 | -
Carbamoyl-phosphate synthase (glutamine-hydrolysing) | 2 ATP + L-Glutamine + H2O + Bicarbonate → 2 ADP + Carbamoyl phosphate + L-Glutamate + 2 H+ + Phosphate | cytosol | 6.3.5.5 | (B1B01_RS03475 and carB) or (B1B01_RS16930 and B1B01_RS16935) | -